# RNA processing > RNA modification > methylthiolation

Organism: Lupinus albus
Source: MapMan bin assignment (PLAZA 5.0)

RNA processing > RNA modification > methylthiolation > tRNA methylthiotransferase (1):
Lalb_Chr19g0140501

Identifier: 16.5.6
Parent bin: RNA processing > RNA modification
Child terms with annotated genes: RNA processing > RNA modification > methylthiolation > tRNA methylthiotransferase (1)
